EMBL GEMs Croceicoccus mobilis Ery22: Glycolysis
Organism: Croceicoccus mobilis Ery22
3 reactions and 1 gene.
The model file names no subsystems; reactions are grouped by the subsystem or pathway that their identifiers have in BiGG, VMH, KEGG or MetaCyc, so a group may be only a fragment of its pathway.

1. Dehydrogluconokinase, EC 2.7.1.13
   ATP + 2 H+ + 2-Dehydro-D-gluconate → ADP + 6-Phospho-2-dehydro-D-gluconate  (cytosol)

2. Phosphogluconate 2 dehydrogenase, EC 1.1.1.43
   NADPH + 6-Phospho-2-dehydro-D-gluconate ⇌ 6-Phospho-D-gluconate + 2 H+ + NADP+  (cytosol)
   Genes: WP_066772759.1

3. GADktpp, EC 1.1.99.3
   FAD [cytosol] + D-Gluconate [periplasm] ⇌ FADH2 [cytosol] + 2-Dehydro-D-gluconate [periplasm]